Organism: Flavobacterium fryxellicola. Proteins placed by automatic annotation (unreviewed entries).

Sub-pathway: GDP-L-fucose from GDP-alpha-D-mannose
Step 2 of 2: GDP-L-fucose synthase (EC 1.1.1.271). Genes: fcl (FBFR_13915, A0A167V1S7)
  GDP-beta-L-fucose + NADP(+) = GDP-4-dehydro-alpha-D-rhamnose + NADPH + H(+) [RHEA:18885]

Pathway: GDP-L-fucose biosynthesis via de novo pathway (nucleotide-sugar biosynthesis) in Flavobacterium fryxellicola.
